Organism: Tarenaya hassleriana
Source: MapMan bin assignment (PLAZA 5.0)

Proton-translocating (16):
THA.LOC104821452, THA.LOC104813753, THA.LOC104813515, THA.LOC104808934, THA.LOC104808019, THA.LOC104803945, THA.LOC104811018, THA.LOC104817598, THA.LOC104812444, THA.LOC104799630, THA.LOC104803487, THA.LOC104803599, THA.LOC104803871, THA.LOC104806026, THA.LOC104817787, THA.LOC104819973

MapMan bin: Solute transport > primary active transport > P-type ATPase superfamily > P3 family
Identifier: 24.1.2.3
Parent bin: Solute transport > primary active transport > P-type ATPase superfamily
Child terms with annotated genes: Solute transport > primary active transport > P-type ATPase superfamily > P3 family > P3A-type proton-translocating ATPase (AHA) (16)
